One subsystem of AGORA2 Barnesiella intestinihominis ERR2230085, a genome-scale metabolic model of Barnesiella intestinihominis ERR2230085, version 2.01: 18 reactions and 3 genes.

- L-alanyl-L-aspartate + H2O <-> L-alanine + L-aspartate in the cytosol. Hydrolysis of L-alanyl-L-aspartate (EC 3.4.11.23), encoded by ERR2230085.contigs.RAST.CDS.1306 or (ERR2230085.contigs.RAST.CDS.1873 or ERR2230085.contigs.RAST.CDS.876). MetaNetX MNXR63966.
- L-alanyl-L-glutamine + H2O <-> L-alanine + L-glutamine in the cytosol. Hydrolysis of L-alanyl-L-glutamine (EC 3.4.11.23), encoded by ERR2230085.contigs.RAST.CDS.1306 or (ERR2230085.contigs.RAST.CDS.876 or ERR2230085.contigs.RAST.CDS.1873). MetaNetX MNXR63967.
- L-alanyl-L-glutamate + H2O <-> L-alanine + L-glutamate in the cytosol. Hydrolysis of L-alanyl-L-glutamate (EC 3.4.11.23), encoded by ERR2230085.contigs.RAST.CDS.1306 or (ERR2230085.contigs.RAST.CDS.876 or ERR2230085.contigs.RAST.CDS.1873). MetaNetX MNXR46338.
- L-alanylglycine + H2O <-> L-alanine + Glycine in the cytosol. Hydrolysis of L-alanylglycine (EC 3.4.11.23), encoded by ERR2230085.contigs.RAST.CDS.1306 or (ERR2230085.contigs.RAST.CDS.876 or ERR2230085.contigs.RAST.CDS.1873). MetaNetX MNXR63968.
- L-alanyl-L-histidine + H2O <-> L-alanine + L-histidine in the cytosol. Hydrolysis of L-alanyl-L-histidine (EC 3.4.11.23), encoded by ERR2230085.contigs.RAST.CDS.1306 or (ERR2230085.contigs.RAST.CDS.1873 or ERR2230085.contigs.RAST.CDS.876). MetaNetX MNXR63969.
- L-alanyl-L-leucine + H2O <-> L-alanine + L-leucine in the cytosol. Hydrolysis of L-alanyl-L-leucine (EC 3.4.11.23), encoded by ERR2230085.contigs.RAST.CDS.1306 or (ERR2230085.contigs.RAST.CDS.1873 or ERR2230085.contigs.RAST.CDS.876). MetaNetX MNXR14387.
- L-alanyl-L-threonine + H2O <-> L-alanine + L-threonine in the cytosol. Hydrolysis of L-alanyl-L-threonine (EC 3.4.11.23), encoded by ERR2230085.contigs.RAST.CDS.1306 or (ERR2230085.contigs.RAST.CDS.1873 or ERR2230085.contigs.RAST.CDS.876). MetaNetX MNXR80879.
- H2O + L-methionyl-L-alanine <-> L-alanine + L-methionine in the cytosol. Hydrolysis of L-methionyl-L-alanine (EC 3.4.11.23), encoded by ERR2230085.contigs.RAST.CDS.1306 or (ERR2230085.contigs.RAST.CDS.1873 or ERR2230085.contigs.RAST.CDS.876). MetaNetX MNXR80876.
- Glycyl-L-methionine + H2O <-> Glycine + L-methionine in the cytosol. Hydrolysis of Glycyl-L-methionine (EC 3.4.11.23), encoded by ERR2230085.contigs.RAST.CDS.1306 or (ERR2230085.contigs.RAST.CDS.876 or ERR2230085.contigs.RAST.CDS.1873). MetaNetX MNXR63965.
- Glycyl-L-asparagine + H2O <-> L-asparagine + Glycine in the cytosol. Hydrolysis of Glycyl-L-asparagine (EC 3.4.11.23), encoded by ERR2230085.contigs.RAST.CDS.1306 or (ERR2230085.contigs.RAST.CDS.876 or ERR2230085.contigs.RAST.CDS.1873). MetaNetX MNXR63971.
- Glycyl-L-aspartate + H2O <-> L-aspartate + Glycine in the cytosol. Hydrolysis of Glycyl-L-aspartate (EC 3.4.11.23), encoded by ERR2230085.contigs.RAST.CDS.1306 or (ERR2230085.contigs.RAST.CDS.876 or ERR2230085.contigs.RAST.CDS.1873). MetaNetX MNXR63975.
- Glycyl-L-glutamine + H2O <-> L-glutamine + Glycine in the cytosol. Hydrolysis of Glycyl-L-glutamine (EC 3.4.11.23), encoded by ERR2230085.contigs.RAST.CDS.1306 or (ERR2230085.contigs.RAST.CDS.1873 or ERR2230085.contigs.RAST.CDS.876). MetaNetX MNXR63972.
- Glycyl-L-glutamate + H2O <-> L-glutamate + Glycine in the cytosol. Hydrolysis of Glycyl-L-glutamate (EC 3.4.11.23), encoded by ERR2230085.contigs.RAST.CDS.1306 or (ERR2230085.contigs.RAST.CDS.1873 or ERR2230085.contigs.RAST.CDS.876). MetaNetX MNXR63973.
- Glycylleucine + H2O <-> Glycine + L-leucine in the cytosol. Hydrolysis of Glycylleucine (EC 3.4.11.2), encoded by ERR2230085.contigs.RAST.CDS.1306 or (ERR2230085.contigs.RAST.CDS.1873 or ERR2230085.contigs.RAST.CDS.876). MetaNetX MNXR100349.
- Glycylphenylalanine + H2O <-> Glycine + L-phenylalanine in the cytosol. Hydrolysis of Glycylphenylalanine (EC 3.4.11.2), encoded by ERR2230085.contigs.RAST.CDS.1306 or (ERR2230085.contigs.RAST.CDS.1873 or ERR2230085.contigs.RAST.CDS.876). MetaNetX MNXR100357.
- Glycylproline + H2O <-> Glycine + L-proline in the cytosol. Hydrolysis of Prolylglycine (EC 3.4.13.18), encoded by ERR2230085.contigs.RAST.CDS.1306 or (ERR2230085.contigs.RAST.CDS.1873 or ERR2230085.contigs.RAST.CDS.876). MetaNetX MNXR100360.
- Glycyl-L-tyrosine + H2O <-> Glycine + L-tyrosine in the cytosol. Hydrolysis of Glycyl-L-tyrosine (EC 3.4.11.23), encoded by ERR2230085.contigs.RAST.CDS.1306 or (ERR2230085.contigs.RAST.CDS.1873 or ERR2230085.contigs.RAST.CDS.876). MetaNetX MNXR29607.
- Gly-Cys + H2O -> L-cysteine + Glycine in the cytosol. Gly-Cys aminopeptidase, encoded by ERR2230085.contigs.RAST.CDS.1306 or (ERR2230085.contigs.RAST.CDS.1873 or ERR2230085.contigs.RAST.CDS.876). MetaNetX MNXR29604.

Genes: ERR2230085.contigs.RAST.CDS.1306, ERR2230085.contigs.RAST.CDS.1873, ERR2230085.contigs.RAST.CDS.876

Subsystem: Peptide metabolism